# One carbon pool by folate - Ligilactobacillus agilis
KEGG pathway lagl00670
Organism: Ligilactobacillus agilis (Prokaryotes > Bacteria > Bacilli > Ligilactobacillus)
Projected from a reference pathway through KEGG orthologs, so not all of it need apply to this organism.
Class: Metabolism > Metabolism of cofactors and vitamins

## C1-unit interconversion, prokaryotes (module M00140, complete in this genome)
1) Tetrahydrofolate <=> 5,10-Methylenetetrahydrofolate. 5,10-Methylenetetrahydrofolate + Glycine + H2O <=> Tetrahydrofolate + L-Serine (R00945, EC 2.1.2.1). Catalysed by glycine hydroxymethyltransferase: glyA (BEN83_04040).
2) 5,10-Methylenetetrahydrofolate <=> 5,10-Methenyltetrahydrofolate. 5,10-Methylenetetrahydrofolate + NADP+ <=> 5,10-Methenyltetrahydrofolate + NADPH (R01220, EC 1.5.1.5). Catalysed by methylenetetrahydrofolate dehydrogenase (NADP+) / methenyltetrahydrofolate cyclohydrolase: BEN83_05410.
3) 5,10-Methenyltetrahydrofolate <=> 10-Formyltetrahydrofolate. 5,10-Methenyltetrahydrofolate + H2O <=> 10-Formyltetrahydrofolate + H+ (R01655, EC 3.5.4.9). Catalysed by methylenetetrahydrofolate dehydrogenase (NADP+) / methenyltetrahydrofolate cyclohydrolase: BEN83_05410.
4) 10-Formyltetrahydrofolate <=> Tetrahydrofolate. Tetrahydrofolate + Formate + ATP <=> ADP + Orthophosphate + 10-Formyltetrahydrofolate (R00943, EC 6.3.4.3). Catalysed by formate--tetrahydrofolate ligase: BEN83_04275.

## Further reactions
* L-Methionine => S-Adenosyl-L-methionine. Orthophosphate + Diphosphate + S-Adenosyl-L-methionine <=> ATP + L-Methionine + H2O (R00177, EC 2.5.1.6). Catalysed by S-adenosylmethionine synthetase: BEN83_02050.
* 5,10-Methylenetetrahydrofolate <=> Dihydrofolate. dUMP + 5,10-Methylenetetrahydrofolate <=> Dihydrofolate + dTMP (R02101, EC 2.1.1.45). Catalysed by thymidylate synthase: BEN83_04165.
* Dihydrofolate <=> Tetrahydrofolate. Tetrahydrofolate + NAD+ <=> Dihydrofolate + NADH + H+ (R00936, EC 1.5.1.3). Catalysed by dihydrofolate reductase: BEN83_04160.
* Dihydrofolate <=> Tetrahydrofolate. Tetrahydrofolate + NADP+ <=> Dihydrofolate + NADPH + H+ (R00939, EC 1.5.1.3). Catalysed by dihydrofolate reductase: BEN83_04160.
* Folinic acid => 5,10-Methenyltetrahydrofolate. ATP + Folinic acid + H+ <=> ADP + Orthophosphate + 5,10-Methenyltetrahydrofolate (R02301, EC 6.3.3.2). Catalysed by 5-formyltetrahydrofolate cyclo-ligase: BEN83_06755.
* 5,10-Methenyltetrahydrofolate => Tetrahydrofolate. 5'-Phosphoribosylglycinamide + 5,10-Methenyltetrahydrofolate + H2O <=> 5'-Phosphoribosyl-N-formylglycinamide + Tetrahydrofolate (R04326, EC 2.1.2.2). Catalysed by phosphoribosylglycinamide formyltransferase 1: BEN83_02235.
* 10-Formyltetrahydrofolate <=> Tetrahydrofolate. 10-Formyltetrahydrofolate + 5'-Phosphoribosylglycinamide <=> Tetrahydrofolate + 5'-Phosphoribosyl-N-formylglycinamide (R04325, EC 2.1.2.2). Catalysed by phosphoribosylglycinamide formyltransferase 1: BEN83_02235.
* 10-Formyltetrahydrofolate <=> Tetrahydrofolate. 10-Formyltetrahydrofolate + 1-(5'-Phosphoribosyl)-5-amino-4-imidazolecarboxamide <=> Tetrahydrofolate + 1-(5'-Phosphoribosyl)-5-formamido-4-imidazolecarboxamide (R04560, EC 2.1.2.3). Catalysed by phosphoribosylaminoimidazolecarboxamide formyltransferase / IMP cyclohydrolase: BEN83_02240.
* L-Homocysteine => L-Methionine. S-Methyl-L-methionine + L-Homocysteine <=> 2 L-Methionine (R11063, EC 2.1.1.10). Catalysed by homocysteine S-methyltransferase: BEN83_09450.
* Folate => Tetrahydrofolate. Tetrahydrofolate + 2 NAD+ <=> Folate + 2 NADH + 2 H+ (R00937, EC 1.5.1.3). Catalysed by dihydrofolate reductase: BEN83_04160.
* Folate => Tetrahydrofolate. Tetrahydrofolate + 2 NADP+ <=> Folate + 2 NADPH + 2 H+ (R00940, EC 1.5.1.3). Catalysed by dihydrofolate reductase: BEN83_04160.
* Folate <=> Dihydrofolate. Dihydrofolate + NAD+ <=> Folate + NADH + H+ (R02235, EC 1.5.1.3). Catalysed by dihydrofolate reductase: BEN83_04160.
* Folate <=> Dihydrofolate. Dihydrofolate + NADP+ <=> Folate + NADPH + H+ (R02236, EC 1.5.1.3). Catalysed by dihydrofolate reductase: BEN83_04160.

## Other genes on the map
* BEN83_09935: dihydrolipoyl dehydrogenase [K00382; EC 1.8.1.4]

## Modules complete in this genome
* C1-unit interconversion, prokaryotes (M00140)
